Organism: Citrus clementina
Source: MapMan bin assignment (PLAZA 5.0)

Genes assigned to this bin (1):
- LOC18042018 (vacuolar protein sorting-associated protein 45 homolog)

MapMan bin: Vesicle trafficking > post-Golgi trafficking > target membrane fusion > regulation > regulatory protein (VPS45)
Identifier: 22.3.5.2.1
Parent bin: Vesicle trafficking > post-Golgi trafficking > target membrane fusion > regulation
